Pathway: Efferocytosis - Paramormyrops kingsleyae
KEGG pathway pki04148
Organism: Paramormyrops kingsleyae (Eukaryotes > Animals > Fishes > other Teleostei)
Genes are placed on KEGG's reference pathway by orthology. The organism may not use every step.
Class: Cellular Processes > Transport and catabolism

Interactions and regulation (reference wiring, genes placed by orthology):
* casp3a activates xkr8.3 group (xkr8.3, xkr9, xkr7b, xkr4, xkr6b, xkr6a, 111844556 [XKR8], 111839823 [XKR4_6_7], 111847209 [XKR4_6_7]).
* casp3a inhibits atp8a2 group (atp8a2, atp11b, atp11a, 111853960 [DRS2], 111833176 [DRS2], 111859689 [ATP11], 111835043 [ATP11], 111843666 [ATP11]).
* xkr8.3 group binds bsg/111836686 [BSG].
* xkr8.3 group changes state to Phosphatidylserine.
* Phosphatidylserine binds 111836481 [MFGE8]/111845045 [MFGE8], gas6, pros1, adgrb1, 111855186 [HAVCR1] and stab1/stab2/111855798 [STAB1].
* 111836481 [MFGE8]/111845045 [MFGE8] binds itgav/111843340 [ITGAV].
* itgav/111843340 [ITGAV] binds itgb3/itgb5/111856058 [ITGB3].
* itgb3/itgb5/111856058 [ITGB3] binds ptk2aa/111844688 [PTK2].
* ptk2aa/111844688 [PTK2] phosphorylates bcar1/111859378 [BCAR1].
* bcar1/111859378 [BCAR1] binds 111840455 [CRK] group (111840455 [CRK], 111833226 [CRK], 111851785 [CRK], 111833879 [CRK]).
* 111840455 [CRK] group activates dock1 by binding.
* dock1 activates rac1/111853849 [RAC1]/111853850 [RAC1].
* rac1/111853849 [RAC1]/111853850 [RAC1] activates abca7 group (abca7, abca1, 111844219 [ABCA1], 111842617 [ABCA1]).
* gas6 binds mertka, axl/111841473 [AXL] and tyro3.
* mertka indirectly activates mapk3/mapk1.
* mapk3/mapk1 indirectly induces expression of ptgs2a/111840107 [PTGS2] and atp2a2b group (atp2a2b, atp2a2a, atp2a3, 111861055 [ATP2A], 111833752 [ATP2A], 111840495 [ATP2A]).
* ptgs2a/111840107 [PTGS2] indirectly activates Prostaglandin E2.
* Prostaglandin E2 activates ptger4c group (ptger4c, ptger4b, ptger4a, 111840261 [PTGER2], 111859947 [PTGER2], 111860171 [PTGER4]).
* ptger4c group indirectly activates creb1b/111852787 [CREB1].
* creb1b/111852787 [CREB1] induces expression of 111838013 [TGFB1]/111841476 [TGFB1].
* atp2a2b group indirectly inhibits camk2d1 group (camk2d1, camk2a, 111851449 [CAMK2], 111857505 [CAMK2], 111853011 [CAMK2], 111853435 [CAMK2], 111848433 [CAMK2]).
* camk2d1 group phosphorylates mapk14a group (mapk14a, mapk11, mapk12a, mapk13, 111840348 [P38], 111856186 [P38]).
* mapk14a group phosphorylates mapkapk2a/111834362 [MAPKAPK2].
* mapkapk2a/111834362 [MAPKAPK2] changes state to alox5a group (alox5a, 111846223 [ALOX5], 111846232 [ALOX5], 111837191 [ALOX5]) (phosphorylation).
* axl/111841473 [AXL] binds elmo1.
* elmo1 binds dock1.
* tyro3 binds elmo1.
* pros1 binds mertka and tyro3.
* adgrb1 binds elmo1.
* 111855186 [HAVCR1] activates rac1/111853849 [RAC1]/111853850 [RAC1].
* stab1/stab2/111855798 [STAB1] binds gulp1/111840357 [GULP1]/111838546 [GULP1].
* gulp1/111840357 [GULP1]/111838546 [GULP1] activates rac1/111853849 [RAC1]/111853850 [RAC1].
* atp8a2 group binds 111842127 [TMEM30].
* atp8a2 group changes state to Phosphatidylserine.
* ATP binds p2ry2 group (p2ry2, p2ry6, p2ry12, 111852910 [P2RY2]).
* UTP binds p2ry2 group.
* Sphingosine 1-phosphate binds s1pr1.
* s1pr1 activates nfatc2b group (nfatc2b, nfatc2a, nfatc1, nfatc3a, nfatc4, 111845775 [NFATC1], 111843522 [NFATC3]).
* nfatc2b group induces expression of hif1aa group (hif1aa, hif1al, 111844457 [HIF1A], 111853315 [ARNT]).
* hif1aa group induces expression of epoa/111852932 [EPO].
* epoa/111852932 [EPO] binds epor/111833539 [EPOR].
* epor/111833539 [EPOR] activates jak2b/jak2a.
* jak2b/jak2a phosphorylates mapk3/mapk1.
* mapk3/mapk1 activates cebpb/111835886 [CEBPB].
* cebpb/111835886 [CEBPB] induces expression of pparg.
* pparg binds rxraa/rxrab/rxrgb.
* pparg induces expression of mertka, gas6, 111836481 [MFGE8]/111845045 [MFGE8] and cd36.
* thbs1b binds cd36.
* cd36 indirectly activates map2k1/map2k2/map2k2a.
* map2k1/map2k2/map2k2a phosphorylates mapk3/mapk1.
* ano6 group (ano6, ano4, ano5a, ano5, ano7, ano11, 111858221 [ANO3], 111834508 [ANO9], 111835442 [ANO9]) changes state to Phosphatidylserine.
* calr3b/calr/111860325 [CALR] binds 111837075 [LRP1]/111855263 [LRP1] and c1qb/c1qa/c1qc.
* c1qb/c1qa/c1qc binds 111837075 [LRP1]/111855263 [LRP1].
* 111837075 [LRP1]/111855263 [LRP1] binds gulp1/111840357 [GULP1]/111838546 [GULP1].
* pecam1b/111846610 [PECAM1] binds pecam1b/111846610 [PECAM1].
* pecam1b/111846610 [PECAM1] activates ptpn6.
* adam17a group (adam17a, adam9b, 111860388 [ADAM10], 111845001 [ADAM10], 111846754 [ADAM10], 111857585 [ADAM9], 111842101 [ADAM9]) inhibits mertka.
* megf11/megf10 binds c1qb/c1qa/c1qc and gulp1/111840357 [GULP1]/111838546 [GULP1].
* rab5ab group (rab5ab, rab5aa, rab5b, rab5c, 111857204 [RAB5B], 111854212 [RAB5B], 111856002 [RAB5C]) binds tgfbrap1 group (tgfbrap1, vps8, vps11, vps16, vps18, vps33a, 111857920 [VPS3], 111841589 [VPS8]).
* S-Adenosyl-L-methionine activates dnmt3a/111857940 [DNMT3].
* dnmt3a/111857940 [DNMT3] indirectly inhibits dusp16 group (dusp16, dusp4, dusp7, dusp5, dusp8a, dusp2, 111841061 [DUSP2S], 111840358 [DUSP2S]).
* dusp16 group inhibits mapk3/mapk1.
* NAD+ activates sirt1.
* sirt1 activates pbx1a/pbx4.
* pbx1a/pbx4 induces expression of il10.
* slc66a1l/slc66a1 changes state to L-Arginine.
* vps11 group (vps11, vps16, vps18, vps33a, vps39, vps41) binds rab7b group (rab7b, 111837492 [RAB7A], 111840579 [RAB7A], 111857334 [RAB7A], 111856934 [RAB7A], 111844724 [RAB7B]).
* lipf activates nr1h3/111851925 [NR1H3] and ppardb/pparg.
* nr1h3/111851925 [NR1H3] induces expression of abca7 group and 111838013 [TGFB1]/111841476 [TGFB1].
* pla2g15 activates ppardb/pparg.

Genes:
* casp3a (111853593): caspase-3 [K02187; EC 3.4.22.56]
* casp17 (111837755): caspase-3-like [K04397; EC 3.4.22.60]
* casp7 (111836049): caspase-7 [K04397; EC 3.4.22.60]
* 111841516: caspase-1-like [K01370; EC 3.4.22.36]
* panx1a (111833874): pannexin-1 [K03443]
* p2ry2 (111833807): P2Y purinoceptor 2 [K04269]
* 111852910: P2Y purinoceptor 3-like [K04269]
* p2ry6 (111833808): P2Y purinoceptor 6 [K04272]
* p2ry12 (111849405): P2Y purinoceptor 12-like [K04298]
* sphk2 (111853337): sphingosine kinase 2 [K04718; EC 2.7.1.91]
* sphk1 (111848492): sphingosine kinase 1 [K04718; EC 2.7.1.91]
* s1pr1 (111844589): sphingosine 1-phosphate receptor 1 [K04288]
* pla2g6 (111845293): 85/88 kDa calcium-independent phospholipase A2 isoform X1 [K16343; EC 3.1.1.4]
* abca7 (111860314): ATP-binding cassette sub-family A member 1-like [K05641]
* 111844219: ATP-binding cassette sub-family A member 1-like [K05641]
* 111842617: ATP-binding cassette sub-family A member 1-like isoform X1 [K05641]
* abca1 (111848707): ATP-binding cassette sub-family A member 1 isoform X1 [K05641]
* gpr132a (111838819): probable G-protein coupled receptor 132 isoform X1 [K08426]
* 111835846: probable G-protein coupled receptor 132 [K08426]
* adam17a (111842019): disintegrin and metalloproteinase domain-containing protein 17-like [K06059; EC 3.4.24.86]
* 111860388: disintegrin and metalloproteinase domain-containing protein 10-like [K06704; EC 3.4.24.81]
* 111845001: disintegrin and metalloproteinase domain-containing protein 10-like [K06704; EC 3.4.24.81]
* 111846754: disintegrin and metalloproteinase domain-containing protein 10-like [K06704; EC 3.4.24.81]
* nfatc2b (111835865): nuclear factor of activated T-cells, cytoplasmic 2-like [K17332]
* nfatc2a (111855820): nuclear factor of activated T-cells, cytoplasmic 2 isoform X1 [K17332]
* nfatc1 (111852343): nuclear factor of activated T-cells, cytoplasmic 1 isoform X1 [K04446]
* 111845775: nuclear factor of activated T-cells, cytoplasmic 1-like isoform X1 [K04446]
* nfatc3a (111832689): nuclear factor of activated T-cells, cytoplasmic 3 isoform X1 [K17333]
* 111843522: nuclear factor of activated T-cells, cytoplasmic 3-like [K17333]
* nfatc4 (111854528): nuclear factor of activated T-cells, cytoplasmic 4 [K17334]
* hif1aa (111851026): hypoxia-inducible factor 1-alpha isoform X1 [K08268]
* 111844457: hypoxia-inducible factor 1-alpha-like [K08268]
* hif1al (111844078): hypoxia-inducible factor 3-alpha-like isoform X1 [K08268]
* 111853315: aryl hydrocarbon receptor nuclear translocator-like isoform X1 [K09097]
* epoa (111832773): erythropoietin-like isoform X1 [K05437]
* 111852932: erythropoietin-like isoform X1 [K05437]
* 111833539: erythropoietin receptor-like [K05079]
* epor (111843282): erythropoietin receptor-like [K05079]
* jak2b (111838479): tyrosine-protein kinase JAK2-like isoform X1 [K04447; EC 2.7.10.2]
* jak2a (111854178): tyrosine-protein kinase JAK2 [K04447; EC 2.7.10.2]
* mapk3 (111835825): mitogen-activated protein kinase 1-like [K04371; EC 2.7.11.24]
* mapk1 (111857802): mitogen-activated protein kinase 1 [K04371; EC 2.7.11.24]
* 111835886: CCAAT/enhancer-binding protein beta-like [K10048]
* cebpb (111855657): CCAAT/enhancer-binding protein beta-like [K10048]
* pparg (111837542): peroxisome proliferator-activated receptor gamma isoform X1 [K08530]
* rxraa (111847442): retinoic acid receptor RXR-alpha-A-like isoform X1 [K08524]
* rxrab (111842673): retinoic acid receptor RXR-alpha-A isoform X1 [K08524]
* rxrgb (111840149): retinoic acid receptor RXR-gamma-B-like isoform X1 [K08524]
* 111836481: lactadherin-like [K17253]
* 111845045: lactadherin-like isoform X1 [K17253]
* gas6 (111855801): growth arrest-specific protein 6 isoform X1 [K05464]
* mertka (111849580): tyrosine-protein kinase Mer isoform X1 [K05117; EC 2.7.10.1]
* cd36 (111843383): platelet glycoprotein 4 [K06259]
* thbs1b (111838851): thrombospondin-1 isoform X1 [K16857]
* map2k1 (111845607): dual specificity mitogen-activated protein kinase kinase 1 [K04368; EC 2.7.12.2]
* map2k2 (111836645): dual specificity mitogen-activated protein kinase kinase 2 [K04369; EC 2.7.12.2]
* map2k2a (111860367): dual specificity mitogen-activated protein kinase kinase 2 [K04369; EC 2.7.12.2]
* 111840107: prostaglandin G/H synthase 2-like isoform X1 [K11987; EC 1.14.99.1]
* ptgs2a (111841020): prostaglandin G/H synthase 2-like [K11987; EC 1.14.99.1]
* 111840261: prostaglandin E2 receptor EP2 subtype-like [K04259]
* 111859947: prostaglandin E2 receptor EP2 subtype-like isoform X1 [K04259]
* ptger4c (111846025): prostaglandin E2 receptor EP4 subtype-like [K04261]
* ptger4b (111849835): prostaglandin E2 receptor EP4 subtype [K04261]
* 111860171: prostaglandin E2 receptor EP4 subtype-like isoform X1 [K04261]
* ptger4a (111856581): prostaglandin E2 receptor EP4 subtype-like isoform X1 [K04261]
* 111857940: DNA (cytosine-5)-methyltransferase 3A isoform X1 [K17398; EC 2.1.1.37]
* dnmt3a (111851525): DNA (cytosine-5)-methyltransferase 3A isoform X1 [K17398; EC 2.1.1.37]
* creb1b (111851608): cyclic AMP-responsive element-binding protein 1 [K05870]
* 111852787: cyclic AMP-responsive element-binding protein 1-like [K05870]
* 111838013: transforming growth factor beta-1-like [K13375]
* 111841476: transforming growth factor beta-1-like isoform X1 [K13375]
* atp2a2b (111842228): sarcoplasmic/endoplasmic reticulum calcium ATPase 2-like [K05853; EC 7.2.2.10]
* atp2a2a (111855121): sarcoplasmic/endoplasmic reticulum calcium ATPase 2 isoform X1 [K05853; EC 7.2.2.10]
* 111861055: sarcoplasmic/endoplasmic reticulum calcium ATPase 2-like isoform X1 [K05853; EC 7.2.2.10]
* atp2a3 (111854734): sarcoplasmic/endoplasmic reticulum calcium ATPase 3 isoform X1 [K05853; EC 7.2.2.10]
* 111833752: sarcoplasmic/endoplasmic reticulum calcium ATPase 1 isoform X1 [K05853; EC 7.2.2.10]
* 111840495: sarcoplasmic/endoplasmic reticulum calcium ATPase 1-like isoform X1 [K05853; EC 7.2.2.10]
* camk2d1 (111850968): calcium/calmodulin-dependent protein kinase type II delta 1 chain isoform X1 [K04515; EC 2.7.11.17]
* 111851449: calcium/calmodulin-dependent protein kinase type II subunit delta isoform X1 [K04515; EC 2.7.11.17]
* 111857505: calcium/calmodulin-dependent protein kinase type II subunit beta-like isoform X1 [K04515; EC 2.7.11.17]
* 111853011: calcium/calmodulin-dependent protein kinase type II subunit alpha-like [K04515; EC 2.7.11.17]
* camk2a (111850351): calcium/calmodulin-dependent protein kinase type II subunit alpha isoform X1 [K04515; EC 2.7.11.17]
* 111853435: calcium/calmodulin-dependent protein kinase type II subunit gamma isoform X1 [K04515; EC 2.7.11.17]
* 111848433: calcium/calmodulin-dependent protein kinase type II subunit gamma-like [K04515; EC 2.7.11.17]
* mapk14a (111835993): mitogen-activated protein kinase 14A isoform X1 [K04441; EC 2.7.11.24]
* mapk11 (111845666): mitogen-activated protein kinase 11-like isoform X1 [K04441; EC 2.7.11.24]
* mapk12a (111845679): mitogen-activated protein kinase 12-like [K04441; EC 2.7.11.24]
* 111840348: mitogen-activated protein kinase 14A-like isoform X1 [K04441; EC 2.7.11.24]
* mapk13 (111853904): mitogen-activated protein kinase 13-like [K04441; EC 2.7.11.24]
* 111856186: mitogen-activated protein kinase 14A-like isoform X1 [K04441; EC 2.7.11.24]
* 111834362: MAP kinase-activated protein kinase 2-like [K04443; EC 2.7.11.1]
* mapkapk2a (111854424): MAP kinase-activated protein kinase 2 isoform X1 [K04443; EC 2.7.11.1]
* 111846223: uncharacterized protein LOC111846223 [K00461; EC 1.13.11.34]
* 111846232: arachidonate 5-lipoxygenase-like [K00461; EC 1.13.11.34]
* 111837191: arachidonate 5-lipoxygenase-like [K00461; EC 1.13.11.34]
* alox5a (111849566): arachidonate 5-lipoxygenase [K00461; EC 1.13.11.34]
* dusp16 (111847020): dual specificity protein phosphatase 16 [K04459; EC 3.1.3.16, 3.1.3.48]
* dusp4 (111842106): dual specificity protein phosphatase 4 [K04459; EC 3.1.3.16, 3.1.3.48]
* dusp7 (111837555): dual specificity protein phosphatase 7 [K04459; EC 3.1.3.16, 3.1.3.48]
* 111841061: dual specificity protein phosphatase 8-like isoform X1 [K04459; EC 3.1.3.16, 3.1.3.48]
* 111840358: dual specificity protein phosphatase 7-like isoform X1 [K04459; EC 3.1.3.16, 3.1.3.48]
* dusp5 (111848526): dual specificity protein phosphatase 5 isoform X1 [K04459; EC 3.1.3.16, 3.1.3.48]
* dusp8a (111859493): dual specificity protein phosphatase 8-like isoform X1 [K04459; EC 3.1.3.16, 3.1.3.48]
* dusp2 (111857479): dual specificity protein phosphatase 2-like [K04459; EC 3.1.3.16, 3.1.3.48]
* ano6 (111842418): anoctamin-6 [K19500]
* 111858221: anoctamin-3-like [K19498]
* ano4 (111843166): anoctamin-4 isoform X1 [K19499]
* ano5a (111857403): anoctamin-5-like isoform X1 [K19480]
* ano5 (111834514): anoctamin-5 isoform X1 [K19480]
* ano7 (111849897): anoctamin-7 [K19501]
* ano11 (111853934): anoctamin-7-like isoform X1 [K19501]
* 111834508: anoctamin-9-like [K19503]
* 111835442: anoctamin-9-like [K19503]
* 111836686: basigin-like isoform X1 [K06535]
* bsg (111860461): basigin isoform X1 [K06535]
* xkr8.3 (111839721): XK-related protein 8-like isoform X1 [K26813]
* 111844556: XK-related protein 8-like [K26813]
* xkr9 (111834760): XK-related protein 9 [K26814]
* xkr7b (111851082): XK-related protein 7-like [K26811]
* 111839823: XK-related protein 7-like [K26811]
* xkr4 (111852573): XK-related protein 4 [K26811]
* xkr6b (111837716): XK-related protein 6-like [K26811]
* xkr6a (111857923): XK-related protein 6-like [K26811]
* 111847209: XK-related protein 4-like isoform X1 [K26811]
* 111853960: probable phospholipid-transporting ATPase IA isoform X1 [K14802; EC 7.6.2.1]
* atp8a2 (111860982): phospholipid-transporting ATPase IB isoform X1 [K14802; EC 7.6.2.1]
* 111833176: phospholipid-transporting ATPase IA isoform X1 [K14802; EC 7.6.2.1]
* atp11b (111854671): probable phospholipid-transporting ATPase IF isoform X1 [K26934; EC 7.6.2.1]
* 111859689: LOW QUALITY PROTEIN: phospholipid-transporting ATPase 11C-like [K26934; EC 7.6.2.1]
* 111835043: phospholipid-transporting ATPase 11C-like isoform X1 [K26934; EC 7.6.2.1]
* 111843666: probable phospholipid-transporting ATPase IH isoform X1 [K26934; EC 7.6.2.1]
* atp11a (111853474): probable phospholipid-transporting ATPase IH isoform X1 [K26934; EC 7.6.2.1]
* 111842127: cell cycle control protein 50A-like [K26935]
* pros1 (111855797): vitamin K-dependent protein S [K03908]
* itgav (111838588): integrin alpha-V isoform X1 [K06487]
* 111843340: integrin alpha-V-like isoform X1 [K06487]
* 111856058: integrin beta-3-like isoform X1 [K06493]
* itgb3 (111856113): integrin beta-3 [K06493]
* itgb5 (111851732): integrin beta-5 [K06588]
* 111841473: tyrosine-protein kinase receptor UFO-like isoform X1 [K05115; EC 2.7.10.1]
* axl (111837990): tyrosine-protein kinase receptor UFO isoform X1 [K05115; EC 2.7.10.1]
* tyro3 (111852496): tyrosine-protein kinase receptor TYRO3 [K05116; EC 2.7.10.1]
* adgrb1 (111848301): adhesion G protein-coupled receptor B1 [K04596]
* 111855186: hepatitis A virus cellular receptor 1-like isoform X1 [K20413]
* stab1 (111837502): stabilin-1-like isoform X1 [K19020]
* 111855798: stabilin-1-like [K19020]
* stab2 (111844300): stabilin-2 isoform X1 [K19013]
* ptk2aa (111843830): focal adhesion kinase 1 isoform X1 [K05725; EC 2.7.10.2]
* 111844688: focal adhesion kinase 1-like isoform X1 [K05725; EC 2.7.10.2]
* bcar1 (111851927): breast cancer anti-estrogen resistance protein 1 isoform X1 [K05726]
* 111859378: breast cancer anti-estrogen resistance protein 1-like isoform X1 [K05726]
* 111840455: C-crk adapter molecule crk [K04438]
* 111833226: C-crk adapter molecule crk [K04438]
* 111851785: C-crk adapter molecule crk [K04438]
* 111833879: C-crk adapter molecule crk [K04438]
* elmo1 (111843923): engulfment and cell motility protein 1 isoform X1 [K12366]
* dock1 (111853665): dedicator of cytokinesis protein 1 isoform X1 [K13708]
* rac1 (111856067): ras-related C3 botulinum toxin substrate 1 [K04392]
* 111853849: ras-related C3 botulinum toxin substrate 1-like isoform X1 [K04392]
* 111853850: ras-related C3 botulinum toxin substrate 1-like [K04392]
* 111857585: disintegrin and metalloproteinase domain-containing protein 9-like isoform X1 [K06834; EC 3.4.24.-]
* 111842101: disintegrin and metalloproteinase domain-containing protein 9-like isoform X1 [K06834; EC 3.4.24.-]
* adam9b (111853663): disintegrin and metalloproteinase domain-containing protein 9-like [K06834; EC 3.4.24.-]
* calr3b (111847590): calreticulin-like [K08057]
* calr (111848972): calreticulin-like [K08057]
* 111860325: calreticulin-like [K08057]
* c1qb (111838022): complement C1q subcomponent subunit B-like [K03987]
* c1qa (111837957): complement C1q subcomponent subunit C-like [K03988]
* c1qc (111838021): complement C1q subcomponent subunit C-like [K03988]
* 111837075: low-density lipoprotein receptor-related protein 1-like [K04550]
* 111855263: low-density lipoprotein receptor-related protein 1-like [K04550]
* megf11 (111845638): multiple epidermal growth factor-like domains protein 11 isoform X1 [K24068]
* megf10 (111861020): multiple epidermal growth factor-like domains protein 10 isoform X1 [K24068]
* 111840357: PTB domain-containing engulfment adapter protein 1-like [K23285]
* gulp1 (111838623): PTB domain-containing engulfment adapter protein 1 isoform X1 [K23285]
* 111838546: PTB domain-containing engulfment adapter protein 1-like isoform X1 [K23285]
* rab5ab (111839052): ras-related protein Rab-5A-like [K07887]
* rab5aa (111842739): ras-related protein Rab-5A [K07887]
* rab5b (111840667): ras-related protein Rab-5B-like [K07888]
* 111857204: ras-related protein Rab-5B-like [K07888]
* 111854212: ras-related protein Rab-5B-like [K07888]
* rab5c (111842550): ras-related protein Rab-5C [K07889]
* 111856002: ras-related protein Rab-5C-like [K07889]
* tgfbrap1 (111843659): transforming growth factor-beta receptor-associated protein 1 [K20177]
* 111857920: transforming growth factor-beta receptor-associated protein 1-like isoform X1 [K20177]
* vps8 (111842859): vacuolar protein sorting-associated protein 8 homolog [K20178]
* 111841589: vacuolar protein sorting-associated protein 8 homolog isoform X1 [K20178]
* vps11 (111855805): vacuolar protein sorting-associated protein 11 homolog [K20179]
* vps16 (111860693): vacuolar protein sorting-associated protein 16 homolog [K20180]
* vps18 (111838910): vacuolar protein sorting-associated protein 18 homolog [K20181]
* vps33a (111850558): vacuolar protein sorting-associated protein 33A [K20182]
* rab14 (111842686): ras-related protein Rab-14 [K07881]
* 111843475: ras-related protein Rab-14-like [K07881]
* vps39 (111852008): vam6/Vps39-like protein isoform X1 [K20183]
* vps41 (111841579): LOW QUALITY PROTEIN: vacuolar protein sorting-associated protein 41 homolog [K20184]
* 111837492: ras-related protein rab7-like [K07897; EC 3.6.5.2]
* rab7b (111838508): ras-related protein rab7-like isoform X1 [K07897; EC 3.6.5.2]
* 111840579: ras-related protein rab7 [K07897; EC 3.6.5.2]
* 111857334: ras-related protein rab7-like [K07897; EC 3.6.5.2]
* 111856934: ras-related protein Rab-7a-like isoform X1 [K07897; EC 3.6.5.2]
* 111844724: ras-related protein Rab-7b-like [K07898]
* slc66a1l (111833919): putative uncharacterized protein PQLC2L isoform X1 [K23678]
* slc66a1 (111853938): lysosomal amino acid transporter 1 homolog [K23678]
* arg2 (111856205): arginase-2, mitochondrial isoform X1 [K01476; EC 3.5.3.1]
* arg1 (111853751): arginase-1-like [K01476; EC 3.5.3.1]
* odc1 (111855573): ornithine decarboxylase isoform X1 [K01581; EC 4.1.1.17]
* ch25hl2 (111849940): cholesterol 25-hydroxylase-like protein 2 [K10223; EC 1.14.99.38]
* 111849941: cholesterol 25-hydroxylase-like protein 2 [K10223; EC 1.14.99.38]
* ch25hl3 (111848549): cholesterol 25-hydroxylase-like protein [K10223; EC 1.14.99.38]
* ch25h (111853761): cholesterol 25-hydroxylase [K10223; EC 1.14.99.38]
* nr1h3 (111843355): oxysterols receptor LXR-alpha isoform X1 [K08536]
* 111851925: oxysterols receptor LXR-alpha-like [K08536]
* 111851300: carnitine O-palmitoyltransferase 1, liver isoform-like isoform X1 [K08765; EC 2.3.1.21]
* cpt1ab (111859452): carnitine O-palmitoyltransferase 1, liver isoform-like isoform X1 [K08765; EC 2.3.1.21]
* cpt1b (111842364): carnitine O-palmitoyltransferase 1, liver isoform-like [K08765; EC 2.3.1.21]
* 111836859: carnitine O-palmitoyltransferase 1, liver isoform-like [K08765; EC 2.3.1.21]
* uqcrfs1 (111849657): cytochrome b-c1 complex subunit Rieske, mitochondrial [K00411; EC 7.1.1.8]
* sirt1 (111855069): NAD-dependent protein deacetylase sirtuin-1 [K11411; EC 2.3.1.286]
* pbx1a (111846477): pre-B-cell leukemia transcription factor 1 isoform X1 [K09355]
* pbx4 (111849160): pre-B-cell leukemia transcription factor 1-like [K09355]
* il10 (111854443): interleukin-10 [K05443]
* lipf (111853706): putative lysosomal acid lipase/cholesteryl ester hydrolase isoform X1 [K01052; EC 3.1.1.13]
* pla2g15 (111859191): group XV phospholipase A2 [K06129; EC 3.1.1.5]
* ppardb (111834360): peroxisome proliferator-activated receptor delta isoform X1 [K04504]
* 111852057: solute carrier family 2, facilitated glucose transporter member 1-like [K07299]
* slc2a1c (111856239): solute carrier family 2, facilitated glucose transporter member 1-like [K07299]
* slc2a1a (111859155): solute carrier family 2, facilitated glucose transporter member 1-like [K07299]
* 111857093: monocarboxylate transporter 1-like [K08179]
* 111855300: monocarboxylate transporter 1-like [K08179]
* sgk1 (111841179): serine/threonine-protein kinase Sgk1 isoform X1 [K13302; EC 2.7.11.1]
* 111844555: serine/threonine-protein kinase Sgk1-like [K13302; EC 2.7.11.1]
* 111839665: serine/threonine-protein kinase Sgk1-like [K13302; EC 2.7.11.1]
* 111846610: platelet endothelial cell adhesion molecule-like isoform X1 [K06471]
* pecam1b (111832920): platelet endothelial cell adhesion molecule-like isoform X1 [K06471]
* ptpn6 (111835379): tyrosine-protein phosphatase non-receptor type 6 [K05697; EC 3.1.3.48]
* ptpn11a (111842068): LOW QUALITY PROTEIN: tyrosine-protein phosphatase non-receptor type 11-like [K07293; EC 3.1.3.48]
* ptpn11b (111853334): tyrosine-protein phosphatase non-receptor type 11-like [K07293; EC 3.1.3.48]
* 111850568: tyrosine-protein phosphatase non-receptor type 11 isoform X1 [K07293; EC 3.1.3.48]

Compounds on the reference map, across all species:
ATP; NAD+; S-Adenosyl-L-methionine; D-Glucose; L-Arginine; L-Methionine; UTP; L-Ornithine; Putrescine; Fatty acid; (S)-Lactate; Cholesterol; Prostaglandin E2; Cholesterol ester; Phosphatidylserine; 1-Acyl-sn-glycero-3-phosphocholine; Sphingosine 1-phosphate; Lipoxin A4; 25-Hydroxycholesterol; Cholest-5-ene-3beta,26-diol; Resolvin D1

Related pathways:
* Glycolysis / Gluconeogenesis; Autophagy - animal; Phagosome
